Cysteine and methionine metabolism - Methylacidiphilum infernorum
KEGG pathway min00270
Organism: Methylacidiphilum infernorum (Prokaryotes > Bacteria > Verrucomicrobiota > Methylacidiphilum)
Genes are placed on KEGG's reference pathway by orthology. The organism may not use every step.
Class: Metabolism > Amino acid metabolism

Cysteine biosynthesis, serine => cysteine (module M00021, complete in this genome)
Step 1: L-Serine <=> O-Acetyl-L-serine. L-Serine + Acetyl-CoA <=> O-Acetyl-L-serine + CoA (R00586, EC 2.3.1.30). Catalysed by serine O-acetyltransferase: cysE (Minf_2477).
Step 2: O-Acetyl-L-serine + Hydrogen sulfide => L-Cysteine. O-Acetyl-L-serine + Hydrogen sulfide <=> L-Cysteine + Acetate (R00897, EC 2.5.1.47). Catalysed by cysteine synthase: cysK (Minf_0228).

Methionine biosynthesis, aspartate => homoserine => methionine (module M00017, partly present)
Step 1: L-Aspartate => 4-Phospho-L-aspartate. ATP + L-Aspartate <=> ADP + 4-Phospho-L-aspartate (R00480, EC 2.7.2.4). Catalysed by aspartate kinase: lysC (Minf_2090).
Step 2: 4-Phospho-L-aspartate => L-Aspartate 4-semialdehyde. L-Aspartate 4-semialdehyde + Orthophosphate + NADP+ <=> 4-Phospho-L-aspartate + NADPH + H+ (R02291, EC 1.2.1.11). Catalysed by aspartate-semialdehyde dehydrogenase: asd (Minf_1460).
Step 3: L-Aspartate 4-semialdehyde <=> L-Homoserine. L-Homoserine + NAD+ <=> L-Aspartate 4-semialdehyde + NADH + H+ (R01773, EC 1.1.1.3). Catalysed by homoserine dehydrogenase: thrA (Minf_0747). Alternatively: L-Homoserine + NADP+ <=> L-Aspartate 4-semialdehyde + NADPH + H+ (R01775, EC 1.1.1.3). Catalysed by homoserine dehydrogenase: thrA.
Step 4: L-Homoserine <=> O-Succinyl-L-homoserine. Reaction R01777. No gene is listed for this step.
Step 5: O-Succinyl-L-homoserine => L-Cystathionine. Reaction R03260. No gene is listed for this step.
Step 6: From the product of step 3: L-Homoserine => O-Phospho-L-homoserine. ATP + L-Homoserine <=> ADP + O-Phospho-L-homoserine (R01771, EC 2.7.1.39). Catalysed by homoserine kinase: thrB (Minf_2410).
Step 7: O-Phospho-L-homoserine => L-Cystathionine. Reaction R13363. No gene is listed for this step.
Step 8: L-Cystathionine => L-Homocysteine. Reaction R01286. No gene is listed for this step.
Step 9: L-Homocysteine => L-Methionine. 5-Methyltetrahydrofolate + L-Homocysteine <=> Tetrahydrofolate + L-Methionine (R00946, EC 2.1.1.13). Catalysed by methionine synthase / methylenetetrahydrofolate reductase (NADH): metF (Minf_1622). Alternatively: 5-Methyltetrahydropteroyltri-L-glutamate + L-Homocysteine <=> Tetrahydropteroyltri-L-glutamate + L-Methionine (R04405, EC 2.1.1.14). Catalysed by 5-methyltetrahydropteroyltriglutamate--homocysteine methyltransferase: metE (Minf_0258).

Methionine degradation (module M00035, partly present)
Step 1: L-Methionine => S-Adenosyl-L-methionine. Orthophosphate + Diphosphate + S-Adenosyl-L-methionine <=> ATP + L-Methionine + H2O (R00177, EC 2.5.1.6). Catalysed by S-adenosylmethionine synthetase: metK (Minf_0670).
Step 2: S-Adenosyl-L-methionine => S-Adenosyl-L-homocysteine. Reaction R04858. No gene is listed for this step.
Step 3: S-Adenosyl-L-homocysteine => L-Homocysteine. S-Adenosyl-L-homocysteine + H2O <=> Adenosine + L-Homocysteine (R00192, EC 3.13.2.1). Catalysed by adenosylhomocysteinase: sam1 (Minf_0671).
Step 4: L-Serine + L-Homocysteine => L-Cystathionine. Reaction R01290. No gene is listed for this step.

Further reactions
  5'-Methylthioadenosine => 5-Methylthio-D-ribose. 5'-Methylthioadenosine + H2O <=> Adenine + 5-Methylthio-D-ribose (R01401, EC 3.2.2.9). Catalysed by adenosylhomocysteine nucleosidase: pfs (Minf_0400).
  5'-Methylthioadenosine => S-Methyl-5-thio-D-ribose 1-phosphate. 5'-Methylthioadenosine + Orthophosphate <=> Adenine + S-Methyl-5-thio-D-ribose 1-phosphate (R01402, EC 2.4.2.28). Catalysed by purine-nucleoside/S-methyl-5'-thioadenosine phosphorylase / adenosine deaminase: Minf_1964.
  S-Adenosyl-L-homocysteine => S-Ribosyl-L-homocysteine. S-Adenosyl-L-homocysteine + H2O <=> S-Ribosyl-L-homocysteine + Adenine (R00194, EC 3.2.2.9). Catalysed by adenosylhomocysteine nucleosidase: pfs.
  2-Oxobutanoate <=> (S)-2-Aminobutanoate. (S)-2-Aminobutanoate + 2-Oxoglutarate <=> 2-Oxobutanoate + L-Glutamate (R10991, EC 2.6.1.42). Catalysed by branched-chain amino acid aminotransferase: ilvE (Minf_0202).
  3-Sulfino-L-alanine => 3-Sulfinylpyruvate. 3-Sulfino-L-alanine + 2-Oxoglutarate <=> 3-Sulfinylpyruvate + L-Glutamate (R02619, EC 2.6.1.1). Catalysed by aspartate aminotransferase: Minf_1369.
  Mercaptopyruvate => Pyruvate. Mercaptopyruvate + Thioredoxin <=> Hydrogen sulfide + Pyruvate + Thioredoxin disulfide (R03105, EC 2.8.1.2). Catalysed by thiosulfate/3-mercaptopyruvate sulfurtransferase: sseA (Minf_0462), sseA (Minf_1133).
  L-Cysteine <=> Mercaptopyruvate. L-Cysteine + 2-Oxoglutarate <=> Mercaptopyruvate + Glutamate (R00896, EC 2.6.1.1). Catalysed by aspartate aminotransferase: Minf_1369.
  L-Cysteate <=> 3-Sulfopyruvate. L-Cysteate + 2-Oxoglutarate <=> 3-Sulfopyruvate + L-Glutamate (R02433, EC 2.6.1.1). Catalysed by aspartate aminotransferase: Minf_1369.
  3-Phosphonooxypyruvate <=> 3-Phospho-D-glycerate. 3-Phospho-D-glycerate + NAD+ <=> 3-Phosphonooxypyruvate + NADH + H+ (R01513, EC 1.1.1.95). Catalysed by D-3-phosphoglycerate dehydrogenase / 2-oxoglutarate reductase: serA (Minf_1255).
  O-Phospho-L-serine => L-Cysteine. O-Phospho-L-serine + Hydrogen sulfide <=> L-Cysteine + Orthophosphate (R07274, EC 2.5.1.47). Catalysed by cysteine synthase: cysK.
  (2R)-3-Sulfolactate <=> 3-Sulfopyruvate. (2R)-3-Sulfolactate + NAD+ <=> 3-Sulfopyruvate + NADH + H+ (R07136, EC 1.1.1.37). Catalysed by malate dehydrogenase: mdh (Minf_1373).

Modules complete in this genome
  Cysteine biosynthesis, serine => cysteine (M00021)
